Ergosterol biosynthesis in Claviceps africana

Class: Steroid metabolism. Proteins placed by automatic annotation (unreviewed entries).

Other members. Genes: ERG2 (E4U42_003730, A0A8K0J929)
